Solute transport > carrier-mediated transport > DMT superfamily > NST-TPT group > nucleotide sugar transporter (ROCK)
Vaccinium macrocarpon, MapMan bin assignment (PLAZA 5.0)

Identifier: 24.2.1.1.9
Parent bin: Solute transport > carrier-mediated transport > DMT superfamily > NST-TPT group

Genes assigned to this bin (2):
- vmacro18602
- vmacro18603
